Coenzyme F0 biosynthesis in Prochlorothrix hollandica PCC 9006 = CALU 1027

Class: Cofactor biosynthesis. Proteins placed by automatic annotation (unreviewed entries).

Member: 5-amino-6-(D-ribitylamino)uracil--L-tyrosine 4-hydroxyphenyl transferase (EC 2.5.1.147). Genes: cofH (PROH_04640, A0A0M2Q3R9)
  5-amino-6-(D-ribitylamino)uracil + L-tyrosine + S-adenosyl-L-methionine = 5-amino-5-(4-hydroxybenzyl)-6-(D-ribitylimino)-5,6-dihydrouracil + 2-iminoacetate + 5'-deoxyadenosine + L-methionine + H(+) [RHEA:55200]
Member: 7,8-didemethyl-8-hydroxy-5-deazariboflavin synthase (EC 4.3.1.32). Genes: cofG (PROH_04385, A0A0M2PYN1)
  5-amino-5-(4-hydroxybenzyl)-6-(D-ribitylimino)-5,6-dihydrouracil + S-adenosyl-L-methionine = 7,8-didemethyl-8-hydroxy-5-deazariboflavin + 5'-deoxyadenosine + L-methionine + NH4(+) + H(+) [RHEA:55204]
